CDP-diacylglycerol degradation in Rhizobium freirei PRF 81

Class: Phospholipid metabolism. Proteins placed by automatic annotation (unreviewed entries).

Sub-pathway: phosphatidate from CDP-diacylglycerol
Step 1 of 1: CDP-diacylglycerol diphosphatase (EC 3.6.1.26). Genes: RHSP_58385 (N6U3W3), RHSP_67086 (N6U9Y7)
  a CDP-1,2-diacyl-sn-glycerol + H2O = a 1,2-diacyl-sn-glycero-3-phosphate + CMP + 2 H(+) [RHEA:15221]
